# Taurine and hypotaurine metabolism - Kaistella faecalis
KEGG pathway cfae00430
Organism: Kaistella faecalis (Prokaryotes > Bacteria > Bacteroidota > Kaistella)
Projected from a reference pathway through KEGG orthologs, so not all of it need apply to this organism.
Class: Metabolism > Metabolism of other amino acids

Reactions:
* Taurine => 5-L-Glutamyl-taurine. (5-L-Glutamyl)-peptide + Taurine <=> Peptide + 5-L-Glutamyl-taurine (R01687, EC 2.3.2.2). Catalysed by gamma-glutamyltranspeptidase / glutathione hydrolase: ggt (LL667_01800).
* L-Alanine <=> Pyruvate. L-Alanine + NAD+ + H2O <=> Pyruvate + Ammonia + NADH + H+ (R00396, EC 1.4.1.1). Catalysed by alanine dehydrogenase: LL667_01520.
